# Ether lipid metabolism - Hippoglossus stenolepis (Pacific halibut)
KEGG pathway hsp00565
Organism: Hippoglossus stenolepis (Pacific halibut) (Eukaryotes > Animals > Fishes > other Teleostei)
Genes are placed on KEGG's reference pathway by orthology. The organism may not use every step.
Class: Metabolism > Lipid metabolism

Sulfoglycolipids biosynthesis, ceramide/1-alkyl-2-acylglycerol => sulfatide/seminolipid (module M00067, complete in this genome)
1. N-Acylsphingosine => Galactosylceramide. UDP-alpha-D-galactose + N-Acylsphingosine <=> UDP + Galactosylceramide (R01500, EC 2.4.1.47). Catalysed by ceramide galactosyltransferase: ugt8 (118120929).
2. Galactosylceramide => Sulfatide. 3'-Phosphoadenylyl sulfate + Galactosylceramide <=> Adenosine 3',5'-bisphosphate + Sulfatide (R04017, EC 2.8.2.11). Catalysed by galactosylceramide sulfotransferase: gal3st1a (118115671), 118123549, gal3st1b (118125861).
3. New starting compound: 1-Alkyl-2-acylglycerol => Galactosyl-1-alkyl-2-acylglycerol. 1-Alkyl-2-acylglycerol + UDP-alpha-D-galactose <=> Galactosyl-1-alkyl-2-acylglycerol + UDP (R10804, EC 2.4.1.47). Catalysed by ceramide galactosyltransferase: ugt8.
4. Galactosyl-1-alkyl-2-acylglycerol => Seminolipid. 3'-Phosphoadenylyl sulfate + Galactosyl-1-alkyl-2-acylglycerol <=> Adenosine 3',5'-bisphosphate + Seminolipid (R10805, EC 2.8.2.11). Catalysed by galactosylceramide sulfotransferase: gal3st1a, 118123549, gal3st1b.

Further reactions
1-(1-Alkenyl)-sn-glycero-3-phosphocholine => sn-Glycero-3-phosphocholine. 1-(1-Alkenyl)-sn-glycero-3-phosphocholine + H2O <=> Aldehyde + sn-Glycero-3-phosphocholine (R02745, EC 3.3.2.2). Catalysed by alkenylglycerophosphocholine hydrolase: tmem86a (118109173), tmem86b (118123978).
sn-Glycero-3-phosphoethanolamine => 1-(1-Alkenyl)-sn-glycero-3-phosphoethanolamine. 1-(1-Alkenyl)-sn-glycero-3-phosphoethanolamine + H2O <=> Aldehyde + sn-Glycero-3-phosphoethanolamine (R03415, EC 3.3.2.2). Catalysed by alkenylglycerophosphocholine hydrolase: tmem86a, tmem86b.
1-(1-Alkenyl)-sn-glycero-3-phosphoethanolamine => O-1-Alk-1-enyl-2-acyl-sn-glycero-3-phosphoethanolamine. Acyl-CoA + 1-(1-Alkenyl)-sn-glycero-3-phosphoethanolamine <=> CoA + O-1-Alk-1-enyl-2-acyl-sn-glycero-3-phosphoethanolamine (R04413, EC 2.3.1.121). Catalysed by lysophospholipid acyltransferase: lpcat4 (118102256).
O-1-Alk-1-enyl-2-acyl-sn-glycero-3-phosphoethanolamine => 1-(1-Alkenyl)-sn-glycero-3-phosphoethanolamine. O-1-Alk-1-enyl-2-acyl-sn-glycero-3-phosphoethanolamine + H2O <=> 1-(1-Alkenyl)-sn-glycero-3-phosphoethanolamine + Carboxylate (R07379, EC 3.1.1.4). Catalysed by secretory phospholipase A2: pla2g12a (118100109), proca1 (118105792), 118115177, 118115324, 118115378, pla2g10 (118122814), 118122932, pla2g3 (118125427), 118125491, 118125492, 118125495, pla2g12b (124854571), 124855054; phospholipase B1, membrane-associated: 118099854, si:dkey-177p2.18 (118116510), plb1 (118116680); cytosolic phospholipase A2: pla2g4ab (118121107), 118123623, 124854941, 124854942; HRAS-like suppressor 3: plaat1l (118103576), 118112124, 118116249, 124852578.
1-(1-Alkenyl)-sn-glycero-3-phosphoethanolamine => 1-(1-Alkenyl)-sn-glycerol. 1-(1-Alkenyl)-sn-glycero-3-phosphoethanolamine + H2O <=> 1-(1-Alkenyl)-sn-glycerol + Ethanolamine phosphate (R07380, EC 3.1.4.-). Catalysed by ectonucleotide pyrophosphatase/phosphodiesterase family member 6: enpp6 (118112088).
1-(1-Alkenyl)-sn-glycero-3-phosphoethanolamine => 1-(1-Alkenyl)-sn-glycero-3-phosphate. 1-(1-Alkenyl)-sn-glycero-3-phosphoethanolamine + H2O <=> 1-(1-Alkenyl)-sn-glycero-3-phosphate + Ethanolamine (R07388, EC 3.1.4.39). Catalysed by ectonucleotide pyrophosphatase/phosphodiesterase family member 2: enpp2 (118113273), enpp2l (118125009); lysophospholipase D: gdpd1 (118105971), gdpd3a (118123205).
O-1-Alk-1-enyl-2-acyl-sn-glycero-3-phosphoethanolamine <=> 1-Alkenyl-2-acylglycerol. O-1-Alk-1-enyl-2-acyl-sn-glycero-3-phosphoethanolamine + CMP <=> 1-Alkenyl-2-acylglycerol + CDP-ethanolamine (R07384, EC 2.7.8.1). Catalysed by ethanolaminephosphotransferase: selenoi (118099193); choline/ethanolamine phosphotransferase: cept1b (118104736).
O-1-Alk-1-enyl-2-acyl-sn-glycero-3-phosphoethanolamine => 2-Acyl-1-(1-alkenyl)-sn-glycero-3-phosphate. O-1-Alk-1-enyl-2-acyl-sn-glycero-3-phosphoethanolamine + H2O <=> 2-Acyl-1-(1-alkenyl)-sn-glycero-3-phosphate + Ethanolamine (R07385, EC 3.1.4.4). Catalysed by phospholipase D1/2: pld1b (118098352), pld1a (118116369), pld2 (118121930); phospholipase D3/4: pld3 (118106733), pld7 (118111992), 118115918.
1-Alkyl-2-acetyl-sn-glycerol => 2-Acetyl-1-alkyl-sn-glycero-3-phosphocholine. CDP-choline + 1-Alkyl-2-acetyl-sn-glycerol <=> CMP + 2-Acetyl-1-alkyl-sn-glycero-3-phosphocholine (R04321, EC 2.7.8.2). Catalysed by diacylglycerol cholinephosphotransferase: chpt1 (118101280); choline/ethanolamine phosphotransferase: cept1b.
2-Acetyl-1-alkyl-sn-glycero-3-phosphocholine => 1-Organyl-2-lyso-sn-glycero-3-phosphocholine. 2-Acetyl-1-alkyl-sn-glycero-3-phosphocholine + H2O <=> 1-Organyl-2-lyso-sn-glycero-3-phosphocholine + Acetate (R04452, EC 3.1.1.47). Catalysed by platelet-activating factor acetylhydrolase: pla2g7 (118099119); platelet-activating factor acetylhydrolase IB subunit alpha: pafah1b1a (118106512), 118122123; platelet-activating factor acetylhydrolase IB subunit beta/gamma: pafah1b3 (118113938), pafah1b2 (118122616).
1-Organyl-2-lyso-sn-glycero-3-phosphocholine => 2-Acetyl-1-alkyl-sn-glycero-3-phosphocholine. Acetyl-CoA + 1-Organyl-2-lyso-sn-glycero-3-phosphocholine <=> CoA + 2-Acetyl-1-alkyl-sn-glycero-3-phosphocholine (R03437, EC 2.3.1.67). Catalysed by lysophosphatidylcholine acyltransferase / lyso-PAF acetyltransferase: lpcat2 (118110799), 118114119, lpcat1 (118125192); lysophospholipid acyltransferase: lpcat4.
1-Organyl-2-lyso-sn-glycero-3-phosphocholine => 1-Radyl-2-acyl-sn-glycero-3-phosphocholine. Acyl-CoA + 1-Organyl-2-lyso-sn-glycero-3-phosphocholine <=> CoA + 1-Radyl-2-acyl-sn-glycero-3-phosphocholine (R03438, EC 2.3.1.23). Catalysed by lysophosphatidylcholine acyltransferase / lyso-PAF acetyltransferase: lpcat2, 118114119, lpcat1.
1-Radyl-2-acyl-sn-glycero-3-phosphocholine => 1-Organyl-2-lyso-sn-glycero-3-phosphocholine. 1-Radyl-2-acyl-sn-glycero-3-phosphocholine + H2O <=> 1-Organyl-2-lyso-sn-glycero-3-phosphocholine + Carboxylate (R07387, EC 3.1.1.4). Catalysed by secretory phospholipase A2: pla2g12a, proca1, 118115177, 118115324, 118115378, pla2g10, 118122932, pla2g3, 118125491, 118125492, 118125495, pla2g12b, 124855054; phospholipase B1, membrane-associated: 118099854, si:dkey-177p2.18, plb1; cytosolic phospholipase A2: pla2g4ab, 118123623, 124854941, 124854942; HRAS-like suppressor 3: plaat1l, 118112124, 118116249, 124852578.
2-Acyl-1-alkyl-sn-glycero-3-phosphate => 1-Alkyl-2-acylglycerol. 2-Acyl-1-alkyl-sn-glycero-3-phosphate + H2O <=> 1-Alkyl-2-acylglycerol + Orthophosphate (R04162, EC 3.1.3.4). Catalysed by phospholipid phosphatase: plpp1a (118098168), 118114499, 118116484, 118117817, 118118054, plpp3 (118120710), plpp2b (118120951), ppap2d (118123458).
1-Alkyl-2-acylglycerol => 1-Alkyl-2-acylglycerophosphoethanolamine. CDP-ethanolamine + 1-Alkyl-2-acylglycerol <=> CMP + 1-Alkyl-2-acylglycerophosphoethanolamine (R06364, EC 2.7.8.1). Catalysed by ethanolaminephosphotransferase: selenoi; choline/ethanolamine phosphotransferase: cept1b.
1-Alkyl-2-acylglycerophosphoethanolamine => O-1-Alk-1-enyl-2-acyl-sn-glycero-3-phosphoethanolamine. 1-Alkyl-2-acylglycerophosphoethanolamine + 2 Ferrocytochrome b5 + Oxygen + 2 H+ <=> O-1-Alk-1-enyl-2-acyl-sn-glycero-3-phosphoethanolamine + 2 Ferricytochrome b5 + 2 H2O (R04571, EC 1.14.19.77). Catalysed by plasmanylethanolamine desaturase: peds1a (118109100), peds1b (118111559).
1-Alkyl-2-acylglycerol => 1-Radyl-2-acyl-sn-glycero-3-phosphocholine. 1-Alkyl-2-acylglycerol + CDP-choline <=> 1-Radyl-2-acyl-sn-glycero-3-phosphocholine + CMP (R07389, EC 2.7.8.2). Catalysed by diacylglycerol cholinephosphotransferase: chpt1; choline/ethanolamine phosphotransferase: cept1b.
Acylglycerone phosphate => O-Alkylglycerone phosphate. Acylglycerone phosphate + Long-chain alcohol <=> O-Alkylglycerone phosphate + Long-chain acid anion (R04311, EC 2.5.1.26). Catalysed by alkyldihydroxyacetonephosphate synthase: agps (118120050).

Modules complete in this genome
Sulfoglycolipids biosynthesis, ceramide/1-alkyl-2-acylglycerol => sulfatide/seminolipid (M00067)
